RNA processing > RNA modification > tRNA methylation > TRM11-TRM112 tRNA guanosine-methyltransferase complex > component TRM112
Miscanthus sinensis, MapMan bin assignment (PLAZA 5.0)

Identifier: 16.5.7.5.2
Parent bin: RNA processing > RNA modification > tRNA methylation > TRM11-TRM112 tRNA guanosine-methyltransferase complex

Genes assigned to this bin (2):
- Misin03G337600
- Misin04G361900
